External stimuli response > pathogen > defense mechanisms
Chlamydomonas reinhardtii, MapMan bin assignment (PLAZA 5.0)

Identifier: 26.9.3
Parent bin: External stimuli response > pathogen
Child terms with annotated genes: External stimuli response > pathogen > defense mechanisms > systemic acquired resistance (SAR) (1)

External stimuli response > pathogen > defense mechanisms > systemic acquired resistance (SAR) (1):
- CHLRE_12g493500v5 (uncharacterized protein)
